Organism: Actinacidiphila bryophytorum DS3, genome GCF_024927965.1 (Actinomycetota); 12 of 16 orthologous groups of one pathway present.

- GltA, Citrate synthase (COG0372; EC 2.3.3.16): NYE86_RS01335 (WP_259437085.1, 283 aa), NYE86_RS03880 (WP_259437508.1, 366 aa), NYE86_RS06315 (WP_259437880.1, 429 aa), NYE86_RS13700 (WP_259439034.1, 544 aa), NYE86_RS13705 (WP_259439035.1, 402 aa)
  oxaloacetate + acetyl-CoA + H2O = citrate + CoA + H(+)
- AcnA, Aconitase A (COG1048; EC 4.2.1.3): NYE86_RS25280 (WP_259440977.1, 909 aa)
  citrate = D-threo-isocitrate
- IcdM, Isocitrate dehydrogenase (COG2838; EC 1.1.1.42): NYE86_RS13385 (WP_259438990.1, 739 aa)
  D-threo-isocitrate + NADP(+) = 2-oxoglutarate + CO2 + NADPH
- LeuB, Isocitrate dehydrogenase (COG0473; EC 1.1.1.42): NYE86_RS27215 (WP_259441266.1, 347 aa)
  D-threo-isocitrate + NADP(+) = 2-oxoglutarate + CO2 + NADPH
- SucD, Succinyl-CoA synthetase, alpha subunit (COG0074; EC 6.2.1.5): NYE86_RS30905 (WP_259441848.1, 295 aa)
  succinate + ATP + CoA = succinyl-CoA + ADP + phosphate
- SucC, Succinyl-CoA synthetase, beta subunit (COG0045; EC 6.2.1.5): NYE86_RS30910 (WP_205044494.1, 390 aa)
  succinate + ATP + CoA = succinyl-CoA + ADP + phosphate
- SdhA, Succinate dehydrogenase, flavoprotein subunit (COG1053; EC 1.3.5.1): NYE86_RS19785 (WP_259440050.1, 652 aa), NYE86_RS23585 (WP_259440713.1, 909 aa), NYE86_RS29645 (WP_259441643.1, 648 aa), NYE86_RS30715 (WP_259441817.1, 584 aa)
  a quinone + succinate = fumarate + a quinol
- SdhB/FrdB, Succinate dehydrogenase, Fe-S protein subunit (COG0479; EC 1.3.5.1): NYE86_RS19780 (WP_259440049.1, 249 aa), NYE86_RS29650 (WP_259441644.1, 255 aa), NYE86_RS30720 (WP_259441818.1, 260 aa)
  a quinone + succinate = fumarate + a quinol
- TtdA, Fumarate hydratase class I, N-terminal domain (COG1951; EC 4.2.1.2): NYE86_RS29915 (WP_259441692.1, 551 aa)
  (S)-malate = fumarate + H2O
- FumA, Fumarate hydratase class I, C-terminal domain (COG1838; EC 4.2.1.2): NYE86_RS29915 (WP_259441692.1, 551 aa)
  (S)-malate = fumarate + H2O
- FumC, Fumarase hydratase, class II (COG0114; EC 4.2.1.2): NYE86_RS29935 (WP_259441695.1, 470 aa)
  (S)-malate = fumarate + H2O
- Mdh, Malate dehydrogenase (COG0039; EC 1.1.1.37): NYE86_RS30850 (WP_259441838.1, 329 aa)
  (S)-malate + NAD(+) = oxaloacetate + NADH + H(+)
Not found in this genome: AcnB (COG1049), Icd (COG0538), SucA (COG0567), AllD (COG2055)

Pathway or system: TCA cycle.
